Organism: Vibrio sagamiensis NBRC 104589. Proteins placed by automatic annotation (unreviewed entries).

Member: thymidylate synthase (EC 2.1.1.45). Genes: thyA (VSA01S_02770, A0A511QA55)
  dUMP + (6R)-5,10-methylene-5,6,7,8-tetrahydrofolate = 7,8-dihydrofolate + dTMP [RHEA:12104]

Pathway: dTTP biosynthesis (pyrimidine metabolism) in Vibrio sagamiensis NBRC 104589.
